EMBL GEMs Halobacillus karajensis DSM 14948: Central Metabolism
Organism: Halobacillus karajensis DSM 14948
4 reactions and 7 genes.
The model file names no subsystems; reactions are grouped by the subsystem or pathway that their identifiers have in BiGG, VMH, KEGG or MetaCyc, so a group may be only a fragment of its pathway.

1. Isobutyryl-CoA mutase (IBTMr), EC 5.4.99.13
   Butanoyl-CoA <=> Isobutyryl-CoA  (cytosol)
   Genes: WP_035509779.1 and WP_074733539.1

2. Inositol 2-dehydrogenase (INS2D), EC 1.1.1.18
   Myo-Inositol + NAD+ => H+ + NADH + 2-Inosose  (cytosol)
   Genes: WP_035506613.1 or WP_035508112.1

3. 3-oxoacid CoA-transferase (Succinyl-CoA: acetoacetate) (OCOAT1), EC 2.8.3.5
   Acetoacetate + Succinyl-CoA => Acetoacetyl-CoA + Succinate  (cytosol)
   Genes: WP_035507262.1 and WP_035507264.1

4. Pyruvate,phosphate dikinase. (PPDK), EC 2.7.9.1
   ATP + Phosphate + Pyruvate => AMP + H+ + Phosphoenolpyruvate + Diphosphate  (cytosol)
   Genes: WP_074735875.1

Genes: WP_035509779.1, WP_074733539.1, WP_035506613.1, WP_035508112.1, WP_035507262.1, WP_035507264.1, WP_074735875.1